Organism: Eragrostis curvula
Source: MapMan bin assignment (PLAZA 5.0)

Genes assigned to this bin (1):
- EJB05_17273

MapMan bin: Protein modification > lipidation > N-terminal myristoylation > N-myristoyltransferase
Identifier: 18.3.1.1
Parent bin: Protein modification > lipidation > N-terminal myristoylation
